Organism: Rhizobium grahamii CCGE 502. Proteins placed by automatic annotation (unreviewed entries).

Member: enoyl-[acyl-carrier-protein] reductase (NADH) (EC 1.3.1.9). Genes: RGCCGE502_04605 (S3HLB8), RGCCGE502_00655 (S3HP01)
  a 2,3-saturated acyl-[ACP] + NAD(+) = a (2E)-enoyl-[ACP] + NADH + H(+) [RHEA:10240]
Member: beta-ketoacyl-[acyl-carrier-protein] synthase III (EC 2.3.1.180). Genes: fabH (RGCCGE502_07239, S3IKA4)
  malonyl-[ACP] + acetyl-CoA + H(+) = 3-oxobutanoyl-[ACP] + CO2 + CoA [RHEA:12080]
Member: 3-hydroxyacyl-[acyl-carrier-protein] dehydratase (EC 4.2.1.59); trans-2-decenoyl-[acyl-carrier-protein] isomerase (EC 5.3.3.14). Genes: fabA (RGCCGE502_00665, S3I518)
  a (3R)-hydroxyacyl-[ACP] = a (2E)-enoyl-[ACP] + H2O [RHEA:13097]
  (3R)-hydroxydecanoyl-[ACP] = (2E)-decenoyl-[ACP] + H2O [RHEA:41860]
  (2E)-decenoyl-[ACP] = (3Z)-decenoyl-[ACP] [RHEA:23568]
Member: 3-oxoacyl-[acyl-carrier-protein] reductase (EC 1.1.1.100). Genes: fabG (RGCCGE502_06844, S3HKI7)
  a (3R)-hydroxyacyl-[ACP] + NADP(+) = a 3-oxoacyl-[ACP] + NADPH + H(+) [RHEA:17397]
Member: beta-ketoacyl-[acyl-carrier-protein] synthase I (EC 2.3.1.41); beta-ketoacyl-[acyl-carrier-protein] synthase II (EC 2.3.1.179). Genes: RGCCGE502_00280 (S3HRA7), RGCCGE502_06854 (S3I1W4)
  a fatty acyl-[ACP] + malonyl-[ACP] + H(+) = a 3-oxoacyl-[ACP] + holo-[ACP] + CO2 [RHEA:22836]
  (9Z)-hexadecenoyl-[ACP] + malonyl-[ACP] + H(+) = 3-oxo-(11Z)-octadecenoyl-[ACP] + holo-[ACP] + CO2 [RHEA:55040]
Other members. Genes: acpP (RGCCGE502_06849, S3HM67), RGCCGE502_08116 (S3IJ71)

Pathway: fatty acid biosynthesis (lipid metabolism) in Rhizobium grahamii CCGE 502.
